MapMan bin: RNA processing > pre-mRNA splicing
Species: Lupinus albus
Database: MapMan bin assignment (PLAZA 5.0)
Identifier: 16.2
Parent bin: RNA processing
Child terms with annotated genes: RNA processing > pre-mRNA splicing > U2-type-intron-specific major spliceosome (88); RNA processing > pre-mRNA splicing > U1/U2/U4/U5-associated Sm accessory ribonucleoprotein complex (19); RNA processing > pre-mRNA splicing > U6-associated LSm accessory ribonucleoprotein complex (19); RNA processing > pre-mRNA splicing > U12-type-intron-specific minor spliceosome (8); RNA processing > pre-mRNA splicing > spliceosome-associated non-snRNP MOS4-associated complex (MAC) (29); RNA processing > pre-mRNA splicing > spliceosome-associated non-snRNP factor activities (43); RNA processing > pre-mRNA splicing > spliceosome assembly and disassembly (20); RNA processing > pre-mRNA splicing > intron-lariat-RNA degrading (1)

RNA processing > pre-mRNA splicing > U2-type-intron-specific major spliceosome (88):
Lalb_Chr01g0000001 Lalb_Chr24g0393351 Lalb_Chr12g0197441 Lalb_Chr15g0080491 Lalb_Chr03g0043151 Lalb_Chr20g0121971 Lalb_Chr16g0392411 Lalb_Chr02g0144901 Lalb_Chr20g0113651 Lalb_Chr05g0227631 Lalb_Chr17g0347851 Lalb_Chr05g0228131 Lalb_Chr22g0355781 Lalb_Chr12g0204751 Lalb_Chr01g0020581 Lalb_Chr04g0253741 Lalb_Chr24g0399861 Lalb_Chr05g0212861 Lalb_Chr01g0004731 Lalb_Chr10g0106211 Lalb_Chr01g0019501 Lalb_Chr09g0334601 Lalb_Chr01g0001511 Lalb_Chr01g0021731 Lalb_Chr14g0364721
Lalb_Chr02g0145421 Lalb_Chr06g0164191 Lalb_Chr04g0251891 Lalb_Chr06g0164981 Lalb_Chr05g0219831 Lalb_Chr01g0013401 Lalb_Chr02g0155111 Lalb_Chr13g0297641 Lalb_Chr03g0038051 Lalb_Chr04g0260471 Lalb_Chr18g0051541 Lalb_Chr02g0158811 Lalb_Chr08g0240341 Lalb_Chr01g0019511 Lalb_Chr02g0143891 Lalb_Chr22g0350601 Lalb_Chr19g0140131 Lalb_Chr01g0011811 Lalb_Chr22g0360531 Lalb_Chr05g0216921 Lalb_Chr04g0263171 Lalb_Chr06g0173391 Lalb_Chr13g0300161 Lalb_Chr02g0143061 Lalb_Chr02g0145451
Lalb_Chr24g0395471 Lalb_Chr05g0218331 Lalb_Chr25g0278621 Lalb_Chr21g0315711 Lalb_Chr02g0145431 Lalb_Chr14g0373851 Lalb_Chr23g0277171 Lalb_Chr18g0046051 Lalb_Chr01g0000271 Lalb_Chr21g0307191 Lalb_Chr02g0145401 Lalb_Chr12g0195861 Lalb_Chr07g0179481 Lalb_Chr22g0356511 Lalb_Chr09g0333571 Lalb_Chr07g0176811 Lalb_Chr03g0024261 Lalb_Chr06g0163281 Lalb_Chr20g0112211 Lalb_Chr21g0305241 Lalb_Chr20g0113641 Lalb_Chr13g0301221 Lalb_Chr09g0327551 Lalb_Chr02g0143971 Lalb_Chr16g0383561
Lalb_Chr13g0302591 Lalb_Chr01g0020591 Lalb_Chr04g0254861 Lalb_Chr02g0144691 Lalb_Chr10g0099851 Lalb_Chr21g0307771 Lalb_Chr15g0090381 Lalb_Chr18g0060491 Lalb_Chr10g0103651 Lalb_Chr03g0038011 Lalb_Chr01g0000671 Lalb_Chr05g0229031 Lalb_Chr06g0165601

RNA processing > pre-mRNA splicing > U1/U2/U4/U5-associated Sm accessory ribonucleoprotein complex (19):
- Lalb_Chr01g0018101
- Lalb_Chr04g0248641
- Lalb_Chr05g0222071
- Lalb_Chr06g0163051
- Lalb_Chr07g0180191
- Lalb_Chr07g0180481
- Lalb_Chr08g0246401
- Lalb_Chr09g0330771
- Lalb_Chr10g0106891
- Lalb_Chr11g0061601
- Lalb_Chr12g0199151
- Lalb_Chr12g0199421
- Lalb_Chr13g0300211
- Lalb_Chr13g0300421
- Lalb_Chr16g0387431
- Lalb_Chr17g0336331
- Lalb_Chr20g0111641
- Lalb_Chr23g0265771
- Lalb_Chr25g0288281

RNA processing > pre-mRNA splicing > U6-associated LSm accessory ribonucleoprotein complex (19):
Lalb_Chr01g0009621 Lalb_Chr02g0142891 Lalb_Chr02g0143231 Lalb_Chr03g0035271 Lalb_Chr04g0253681 Lalb_Chr07g0188871 Lalb_Chr08g0232671 Lalb_Chr08g0242021 Lalb_Chr09g0333831 Lalb_Chr11g0067741 Lalb_Chr11g0074161 Lalb_Chr12g0205961 Lalb_Chr13g0291081 Lalb_Chr13g0291421 Lalb_Chr13g0299371 Lalb_Chr16g0388771 Lalb_Chr21g0306571 Lalb_Chr21g0306811 Lalb_Chr25g0283181

RNA processing > pre-mRNA splicing > U12-type-intron-specific minor spliceosome (8):
Lalb_Chr19g0139341 Lalb_Chr19g0138411 Lalb_Chr02g0147641 Lalb_Chr14g0364381 Lalb_Chr21g0311331 Lalb_Chr18g0048181 Lalb_Chr17g0335931 Lalb_Chr12g0210051

RNA processing > pre-mRNA splicing > spliceosome-associated non-snRNP MOS4-associated complex (MAC) (29):
Lalb_Chr01g0006671, Lalb_Chr01g0020321, Lalb_Chr02g0143411, Lalb_Chr02g0150771, Lalb_Chr02g0153531, Lalb_Chr03g0030851, Lalb_Chr03g0030921, Lalb_Chr03g0030931, Lalb_Chr04g0258181, Lalb_Chr06g0163661, Lalb_Chr06g0163851, Lalb_Chr06g0171271, Lalb_Chr08g0243681, Lalb_Chr09g0320691, Lalb_Chr09g0330531, Lalb_Chr11g0064061, Lalb_Chr11g0066351, Lalb_Chr14g0364221, Lalb_Chr14g0371801, Lalb_Chr15g0076051, Lalb_Chr15g0083461, Lalb_Chr16g0387151, Lalb_Chr17g0337761, Lalb_Chr18g0044021, Lalb_Chr18g0051601,
Lalb_Chr19g0128501, Lalb_Chr20g0109201, Lalb_Chr21g0314561, Lalb_Chr23g0271291

RNA processing > pre-mRNA splicing > spliceosome-associated non-snRNP factor activities (43):
Lalb_Chr01g0009651, Lalb_Chr01g0019111, Lalb_Chr01g0019661, Lalb_Chr02g0143251, Lalb_Chr02g0146071, Lalb_Chr02g0153381, Lalb_Chr02g0159301, Lalb_Chr03g0035191, Lalb_Chr04g0260661, Lalb_Chr04g0261411, Lalb_Chr06g0160981, Lalb_Chr06g0171181, Lalb_Chr07g0177531, Lalb_Chr08g0230311, Lalb_Chr08g0232851, Lalb_Chr08g0239721, Lalb_Chr08g0240031, Lalb_Chr08g0240511, Lalb_Chr08g0243511, Lalb_Chr10g0097501, Lalb_Chr10g0104541, Lalb_Chr11g0066611, Lalb_Chr11g0066621, Lalb_Chr11g0067081, Lalb_Chr11g0075451,
Lalb_Chr13g0303951, Lalb_Chr14g0362301, Lalb_Chr17g0342041, Lalb_Chr17g0342811, Lalb_Chr17g0346201, Lalb_Chr18g0044511, Lalb_Chr18g0047011, Lalb_Chr19g0130361, Lalb_Chr20g0113051, Lalb_Chr21g0304941, Lalb_Chr21g0306841, Lalb_Chr21g0309021, Lalb_Chr23g0267891, Lalb_Chr23g0271491, Lalb_Chr23g0271501, Lalb_Chr23g0271901, Lalb_Chr23g0278461, Lalb_Chr25g0289971

RNA processing > pre-mRNA splicing > spliceosome assembly and disassembly (20):
Lalb_Chr01g0012421 Lalb_Chr02g0144311 Lalb_Chr04g0254951 Lalb_Chr04g0260021 Lalb_Chr04g0262441 Lalb_Chr05g0211311 Lalb_Chr07g0176901 Lalb_Chr07g0187391 Lalb_Chr09g0328871 Lalb_Chr10g0099721 Lalb_Chr13g0294241 Lalb_Chr14g0362841 Lalb_Chr14g0372271 Lalb_Chr16g0385381 Lalb_Chr17g0341251 Lalb_Chr18g0046561 Lalb_Chr21g0307601 Lalb_Chr23g0268581 Lalb_Chr25g0279441 Lalb_Chr25g0285181

RNA processing > pre-mRNA splicing > intron-lariat-RNA degrading (1):
- Lalb_Chr08g0244491
